# Predicted complex BLK-DVL3-EPB41L4A
Organism: Homo sapiens
Complex Portal accession: CPX-18333

Components:
BLK (Tyrosine-protein kinase Blk, UniProt P51451)
DVL3 (Segment polarity protein dishevelled homolog DVL-3, UniProt Q92997)
EPB41L4A (Band 4.1-like protein 4A, UniProt Q9HCS5)

hu.MAP: huMAP3_10700.1
Evidence: machine learning method evidence used in automatic assertion (ECO:0008004)